Purine nucleoside salvage in Pseudarthrobacter equi

Class: Purine metabolism. Proteins placed by automatic annotation (unreviewed entries).

Member: purine-nucleoside phosphorylase (EC 2.4.2.1). Genes: SAMN04489743_1626 (A0A1H1XEJ5)
  a purine 2'-deoxy-D-ribonucleoside + phosphate = a purine nucleobase + 2-deoxy-alpha-D-ribose 1-phosphate [RHEA:36431]
